Protein homeostasis > ubiquitin-proteasome system > membrane-associated protein degradation
Lactuca sativa, MapMan bin assignment (PLAZA 5.0)

Identifier: 19.2.4
Parent bin: Protein homeostasis > ubiquitin-proteasome system
Child terms with annotated genes: Protein homeostasis > ubiquitin-proteasome system > membrane-associated protein degradation > CDC48-NPL4-UFD1 chaperone complex (11); Protein homeostasis > ubiquitin-proteasome system > membrane-associated protein degradation > ER-associated protein degradation (ERAD) (30); Protein homeostasis > ubiquitin-proteasome system > membrane-associated protein degradation > chloroplast-associated protein degradation (CHLORAD) (2); Protein homeostasis > ubiquitin-proteasome system > membrane-associated protein degradation > lipid droplet-associated protein degradation (LDAD) (2); Protein homeostasis > ubiquitin-proteasome system > membrane-associated protein degradation > inner nuclear membrane-associated protein degradation (INMAD) (2)

Protein homeostasis > ubiquitin-proteasome system > membrane-associated protein degradation > CDC48-NPL4-UFD1 chaperone complex (11):
- Lsat_1_v5_gn_1_52021
- Lsat_1_v5_gn_1_52061
- Lsat_1_v5_gn_1_63140
- Lsat_1_v5_gn_1_63160
- Lsat_1_v5_gn_2_106721
- Lsat_1_v5_gn_4_11741
- Lsat_1_v5_gn_4_41860
- Lsat_1_v5_gn_4_67401
- Lsat_1_v5_gn_5_169381
- Lsat_1_v5_gn_5_189841
- Lsat_1_v5_gn_8_128041

Protein homeostasis > ubiquitin-proteasome system > membrane-associated protein degradation > ER-associated protein degradation (ERAD) (30):
Lsat_1_v5_gn_0_32720 Lsat_1_v5_gn_0_34021 Lsat_1_v5_gn_2_116621 Lsat_1_v5_gn_2_127741 Lsat_1_v5_gn_2_17061 Lsat_1_v5_gn_2_73501 Lsat_1_v5_gn_3_1221 Lsat_1_v5_gn_3_137280 Lsat_1_v5_gn_3_32540 Lsat_1_v5_gn_3_48760 Lsat_1_v5_gn_3_59620 Lsat_1_v5_gn_4_140660 Lsat_1_v5_gn_4_170201 Lsat_1_v5_gn_4_18300 Lsat_1_v5_gn_4_18380 Lsat_1_v5_gn_4_185741 Lsat_1_v5_gn_4_59940 Lsat_1_v5_gn_4_84860 Lsat_1_v5_gn_5_144820 Lsat_1_v5_gn_6_92481 Lsat_1_v5_gn_6_9400 Lsat_1_v5_gn_7_116460 Lsat_1_v5_gn_7_17541 Lsat_1_v5_gn_7_46800 Lsat_1_v5_gn_8_16180
Lsat_1_v5_gn_8_39020 Lsat_1_v5_gn_8_41201 Lsat_1_v5_gn_9_109321 Lsat_1_v5_gn_9_65361 Lsat_1_v5_gn_9_93780

Protein homeostasis > ubiquitin-proteasome system > membrane-associated protein degradation > chloroplast-associated protein degradation (CHLORAD) (2):
- Lsat_1_v5_gn_2_35420
- Lsat_1_v5_gn_9_4540

Protein homeostasis > ubiquitin-proteasome system > membrane-associated protein degradation > lipid droplet-associated protein degradation (LDAD) (2):
Lsat_1_v5_gn_6_82361, Lsat_1_v5_gn_6_9060

Protein homeostasis > ubiquitin-proteasome system > membrane-associated protein degradation > inner nuclear membrane-associated protein degradation (INMAD) (2):
- Lsat_1_v5_gn_7_92681
- Lsat_1_v5_gn_7_14940
